Tetrahydrofolate biosynthesis in Staphylococcus carnosus subsp. carnosus TM300

Class: Cofactor biosynthesis. Proteins placed by automatic annotation (unreviewed entries).

Sub-pathway: 2-amino-4-hydroxy-6-hydroxymethyl-7,8-dihydropteridine diphosphate from 7,8-dihydroneopterin triphosphate
Step 3 of 4: dihydroneopterin aldolase (EC 4.1.2.25); 7,8-dihydroneopterin epimerase (EC 5.1.99.8). Genes: folB (Sca_0166, B9DLC4)
  7,8-dihydroneopterin = 6-hydroxymethyl-7,8-dihydropterin + glycolaldehyde [RHEA:10540]
  7,8-dihydroneopterin = 7,8-dihydromonapterin [RHEA:45328]
Step 4 of 4: 2-amino-4-hydroxy-6-hydroxymethyldihydropteridine diphosphokinase (EC 2.7.6.3). Genes: folK (Sca_0167, B9DLC5)
  6-hydroxymethyl-7,8-dihydropterin + ATP = (7,8-dihydropterin-6-yl)methyl diphosphate + AMP + H(+) [RHEA:11412]

Sub-pathway: 7,8-dihydrofolate from 2-amino-4-hydroxy-6-hydroxymethyl-7,8-dihydropteridine diphosphate and 4-aminobenzoate
Step 1 of 2: dihydropteroate synthase (EC 2.5.1.15). Genes: folP (Sca_0165, B9DLC3)
  (7,8-dihydropterin-6-yl)methyl diphosphate + 4-aminobenzoate = 7,8-dihydropteroate + diphosphate [RHEA:19949]

Sub-pathway: 5,6,7,8-tetrahydrofolate from 7,8-dihydrofolate
Step 1 of 1: dihydrofolate reductase (EC 1.5.1.3). Genes: dfrA (Sca_1070, B9DNX8)
  (6S)-5,6,7,8-tetrahydrofolate + NADP(+) = 7,8-dihydrofolate + NADPH + H(+) [RHEA:15009]
